One subsystem of Lachancea_fermentati (Yeast-Species-GEMs, models), a genome-scale metabolic model of Lachancea fermentati: 4 reactions and 4 genes.

1. glutamate dehydrogenase (NAD), EC 1.4.1.2
   H2O + L-glutamate + NAD -> 2-oxoglutarate + ammonium + H+ + NADH  (cytoplasm)
   Genes: A0A1G4MJJ1_LACFM

2. glutamate dehydrogenase (NADP), EC 1.4.1.4
   2-oxoglutarate + ammonium + H+ + NADPH -> H2O + L-glutamate + NADP(+)  (cytoplasm)
   Genes: A0A1G4MC55_LACFM

3. glutamine synthetase, EC 6.3.1.2
   ammonium + ATP + L-glutamate -> ADP + H+ + L-glutamine + phosphate  (cytoplasm)
   Genes: A0A1G4M8Q1_LACFM

4. glutamate synthase (NADH2), EC 1.4.1.14
   2-oxoglutarate + H+ + L-glutamine + NADH -> 2 L-glutamate + NAD  (cytoplasm)
   Genes: A0A1G4M7J5_LACFM

Genes: A0A1G4MJJ1_LACFM, A0A1G4MC55_LACFM, A0A1G4M7J5_LACFM, A0A1G4M8Q1_LACFM

Subsystem: Nitrogen metabolism